NAD(+) biosynthesis in Cognaticolwellia beringensis

Class: Cofactor biosynthesis. Proteins placed by automatic annotation (unreviewed entries).

Sub-pathway: iminoaspartate from L-aspartate (oxidase route)
Step 1 of 1: L-aspartate oxidase (EC 1.4.3.16). Genes: B5D82_11940 (A0A222G944)
  L-aspartate + O2 = iminosuccinate + H2O2 [RHEA:25876]

Sub-pathway: quinolinate from L-kynurenine
Step 1 of 3: kynurenine 3-monooxygenase (EC 1.14.13.9). Genes: kmo (B5D82_03495, A0A222G6E4)
  L-kynurenine + NADPH + O2 + H(+) = 3-hydroxy-L-kynurenine + NADP(+) + H2O [RHEA:20545]
Step 2 of 3: kynureninase (EC 3.7.1.3). Genes: kynU (B5D82_03500, A0A222G4U6)
  3-hydroxy-L-kynurenine + H2O = 3-hydroxyanthranilate + L-alanine + H(+) [RHEA:25143]
  L-kynurenine + H2O = anthranilate + L-alanine + H(+) [RHEA:16813]
Step 3 of 3: 3-hydroxyanthranilate 3,4-dioxygenase (EC 1.13.11.6). Genes: nbaC (B5D82_03515, A0A222G4U2)
  3-hydroxyanthranilate + O2 = (2Z,4Z)-2-amino-3-carboxymuconate 6-semialdehyde [RHEA:17953]

Sub-pathway: quinolinate from iminoaspartate
Step 1 of 1: quinolinate synthase (EC 2.5.1.72). Genes: nadA (B5D82_13735, A0A222GA49)
  iminosuccinate + dihydroxyacetone phosphate = quinolinate + phosphate + 2 H2O + H(+) [RHEA:25888]

Sub-pathway: nicotinate D-ribonucleotide from quinolinate
Step 1 of 1: nicotinate-nucleotide diphosphorylase (carboxylating) (EC 2.4.2.19). Genes: B5D82_00490 (A0A222G3N0)
  nicotinate beta-D-ribonucleotide + CO2 + diphosphate = quinolinate + 5-phospho-alpha-D-ribose 1-diphosphate + 2 H(+) [RHEA:12733]

Sub-pathway: deamido-NAD(+) from nicotinate D-ribonucleotide
Step 1 of 1: nicotinate-nucleotide adenylyltransferase (EC 2.7.7.18). Genes: nadD (B5D82_02300, A0A222G478)
  nicotinate beta-D-ribonucleotide + ATP + H(+) = deamido-NAD(+) + diphosphate [RHEA:22860]

Sub-pathway: NAD(+) from deamido-NAD(+) (ammonia route)
Step 1 of 1: NAD(+) synthase (EC 6.3.1.5). Genes: nadE (B5D82_14775, A0A222GBA1)
  deamido-NAD(+) + NH4(+) + ATP = AMP + diphosphate + NAD(+) + H(+) [RHEA:21188]
